Toluene degradation - Acinetobacter shaoyimingii
KEGG pathway asha00623
Organism: Acinetobacter shaoyimingii (Prokaryotes > Bacteria > other Gammaproteobacteria > Acinetobacter)
Genes are placed on KEGG's reference pathway by orthology. The organism may not use every step.
Class: Metabolism > Xenobiotics biodegradation and metabolism

Reactions
* 2-Chloro-5-methylmaleylacetate => 5-Methylmaleylacetate. 2-Chloro-5-methylmaleylacetate + NADH + H+ <=> 5-Methylmaleylacetate + NAD+ + Hydrochloric acid (R09223, EC 1.3.1.32). Catalysed by maleylacetate reductase: G8E00_11085.
* 5-Methylmaleylacetate => 2-Methyl-3-oxoadipate. 5-Methylmaleylacetate + NADH + H+ <=> 2-Methyl-3-oxoadipate + NAD+ (R09224, EC 1.3.1.32). Catalysed by maleylacetate reductase: G8E00_11085.
